A KEGG organism pathway
Organism: Papio anubis (olive baboon) (Eukaryotes > Animals > Mammals > Primates)
Projected from a reference pathway through KEGG orthologs, so not all of it need apply to this organism.

## Interactions and regulation (reference wiring, genes placed by orthology)
  Key: -> activation, -| inhibition, => induced expression, =| repressed expression, --- binding, -+- dissociation, ..> indirect effect, -/- lost interaction, ... state change.
  CD80/CD86 -> CD28
  110743061 [MHC2] group (110743061 [MHC2], 103883612 [MHC2], 101016766 [MHC2], 101017941 [MHC2], 101014430 [MHC2], 116268485 [MHC2], 101018551 [MHC2], 101000981 [MHC2], 101018895 [MHC2]) -> 101015440 [TRBV]/101006392 [TRBV]
  PACA-F group (PACA-F, 101021987 [MHC1], 101019755 [MHC1], 101025045 [MHC1], 116272574 [MHC1], 100997583 [MHC1], 116272784 [MHC1], 101022333 [MHC1], 101003522 [MHC1], 101021633 [MHC1], 101006198 [MHC1], 116268677 [MHC1], 116272937 [MHC1], 101012738 [MHC1], 101026217 [MHC1], 101002482 [MHC1], 116273056 [MHC1], 116273133 [MHC1], 116273134 [MHC1], 101020363 [MHC1], 101021052 [MHC1], 101024059 [MHC1], 101015220 [MHC1], 101009503 [MHC1], 101007932 [MHC1]) -> 101015440 [TRBV]/101006392 [TRBV]

## Genes
  INS (100997985): insulin isoform X2 [K04526]
  GAD1 (101017415): glutamate decarboxylase 1 [K01580; EC 4.1.1.15]
  GAD2 (101006779): glutamate decarboxylase 2 isoform X1 [K01580; EC 4.1.1.15]
  101026166: receptor-type tyrosine-protein phosphatase N2 isoform X1 [K07817; EC 3.1.3.48]
  PTPRN (100137486): receptor-type tyrosine-protein phosphatase-like N precursor [K07817; EC 3.1.3.48]
  CPE (101015352): carboxypeptidase E [K01294; EC 3.4.17.10]
  HSPD1 (101019548): 60 kDa heat shock protein, mitochondrial [K04077; EC 5.6.1.7]
  101014932: 60 kDa heat shock protein, mitochondrial [K04077; EC 5.6.1.7]
  ICA1 (101016996): islet cell autoantigen 1 isoform X1 [K19863]
  110743061: HLA class II histocompatibility antigen, DO beta chain [K06752]
  103883612: HLA class II histocompatibility antigen, DM alpha chain isoform X2 [K06752]
  101016766: HLA class II histocompatibility antigen, DM beta chain isoform X1 [K06752]
  101017941: HLA class II histocompatibility antigen, DO alpha chain isoform X7 [K06752]
  101014430: HLA class II histocompatibility antigen, DRB1-15 beta chain isoform X1 [K06752]
  116268485: HLA class II histocompatibility antigen, DP beta 1 chain-like [K06752]
  101018551: HLA class II histocompatibility antigen, DP beta 1 chain [K06752]
  101000981: HLA class II histocompatibility antigen, DP beta 1 chain-like precursor [K06752]
  101018895: HLA class II histocompatibility antigen, DP alpha 1 chain precursor [K06752]
  CD80 (101021193): T-lymphocyte activation antigen CD80 [K05412]
  CD86 (100126718): T-lymphocyte activation antigen CD86 precursor [K05413]
  CD28 (100126740): T-cell-specific surface glycoprotein CD28 precursor [K06470]
  IL12A (100126719): interleukin-12 subunit alpha precursor [K05406]
  IL12B (100126717): interleukin-12 subunit beta precursor [K05425]
  IL2 (100126754): interleukin-2 precursor [K05429]
  IFNG (100126724): interferon gamma precursor [K04687]
  101021987: HLA class I histocompatibility antigen, B-27 alpha chain isoform X1 [K06751]
  101019755: LOW QUALITY PROTEIN: HLA class I histocompatibility antigen, B-38 alpha chain [K06751]
  101025045: patr class I histocompatibility antigen, A-126 alpha chain isoform X1 [K06751]
  116272574: patr class I histocompatibility antigen, A-126 alpha chain isoform X1 [K06751]
  100997583: HLA class I histocompatibility antigen, alpha chain G-like isoform X1 [K06751]
  116272784: class I histocompatibility antigen, Gogo-B*0101 alpha chain-like isoform X1 [K06751]
  101022333: class I histocompatibility antigen, Gogo-B*0101 alpha chain-like isoform X1 [K06751]
  101003522: HLA class I histocompatibility antigen, B-27 alpha chain-like [K06751]
  101021633: HLA class I histocompatibility antigen, B-7 alpha chain-like [K06751]
  101006198: class I histocompatibility antigen, Gogo-B*0101 alpha chain [K06751]
  116268677: class I histocompatibility antigen, Gogo-B*0103 alpha chain-like [K06751]
  116272937: HLA class I histocompatibility antigen, Cw-6 alpha chain-like isoform X1 [K06751]
  101012738: LOW QUALITY PROTEIN: H-2 class I histocompatibility antigen, Q9 alpha chain [K06751]
  101026217: LOW QUALITY PROTEIN: HLA class I histocompatibility antigen, B-27 alpha chain-like [K06751]
  101002482: class I histocompatibility antigen, Gogo-B*0101 alpha chain-like isoform X2 [K06751]
  116273056: HLA class I histocompatibility antigen, Cw-8 alpha chain-like isoform X1 [K06751]
  116273133: HLA class I histocompatibility antigen, B-67 alpha chain-like [K06751]
  116273134: HLA class I histocompatibility antigen, B-7 alpha chain-like [K06751]
  101020363: HLA class I histocompatibility antigen, B-67 alpha chain [K06751]
  101021052: HLA class I histocompatibility antigen, B-67 alpha chain [K06751]
  101024059: LOW QUALITY PROTEIN: patr class I histocompatibility antigen, alpha chain E [K06751]
  101015220: LOW QUALITY PROTEIN: HLA class I histocompatibility antigen, A-11 alpha chain [K06751]
  101009503: popy class I histocompatibility antigen, alpha chain E isoform X1 [K06751]
  PACA-F (100126713): major histocompatibility complex, class I, F precursor [K06751]
  101007932: patr class I histocompatibility antigen, A-126 alpha chain-like precursor [K06751]
  101015440: T-cell receptor beta chain V region [K10785]
  101006392: T-cell receptor beta chain V region [K10785]
  FASLG (101000210): tumor necrosis factor ligand superfamily member 6 [K04389]
  PRF1 (101015146): perforin-1 [K07818]
  101000503: granzyme B [K01353; EC 3.4.21.79]
  IL1A (101023088): interleukin-1 alpha isoform X1 [K04383]
  IL1B (101023446): interleukin-1 beta [K04519]

## Compounds on the reference map, across all species
Hydrogen peroxide; Nitric oxide; Superoxide

This pathway is Type I diabetes mellitus - Papio anubis (olive baboon).
KEGG pathway panu04940
Class: Human Diseases > Endocrine and metabolic disease

Type I diabetes mellitus is a disease that results from autoimmune destruction of the insulin-producing beta-cells. Certain beta-cell proteins act as autoantigens after being processed by antigen-presenting cell (APC), such as macrophages and dendritic cells, and presented in a complex with MHC-II molecules on the surface of the APC. Then immunogenic signals from APC activate CD4+ T cells, predominantly of the Th1 subset. Antigen-activated Th1 cells produce IL-2 and IFNgamma. They activate macrophages and cytotoxic CD8+ T cells, and these effector cells may kill islet beta-cells by one or both of two types of mechanisms: (1) direct interactions of antigen-specific cytotoxic T cells with a beta-cell autoantigen-MHC-I complex on the beta-cell, and (2) non-specific inflammatory mediators, such as free radicals/oxidants and cytokines (IL-1, TNFalpha, TNFbeta, IFNgamma). Type I diabetes is a polygenic disease. One of the principle determining genetic factors in diabetes incidence is the inheritance of mutant MHC-II alleles. Another plausible candidate gene is the insulin gene.

## Related pathways
  Apoptosis; T cell receptor signaling pathway
